Organism: Talaromyces stipitatus ATCC 10500. Proteins placed by automatic annotation (unreviewed entries).

Sub-pathway: (S)-dihydroorotate from bicarbonate
Step 2 of 3: aspartate carbamoyltransferase (EC 2.1.3.2); carbamoyl-phosphate synthase (glutamine-hydrolyzing) (EC 6.3.5.5); carbamoyl-phosphate synthase (ammonia) (EC 6.3.4.16); glutaminase (EC 3.5.1.2). Genes: TSTA_020060 (B8MER4)
  carbamoyl phosphate + L-aspartate = N-carbamoyl-L-aspartate + phosphate + H(+) [RHEA:20013]
  hydrogencarbonate + L-glutamine + 2 ATP + H2O = carbamoyl phosphate + L-glutamate + 2 ADP + phosphate + 2 H(+) [RHEA:18633]
  hydrogencarbonate + NH4(+) + 2 ATP = carbamoyl phosphate + 2 ADP + phosphate + 2 H(+) [RHEA:18029]
  L-glutamine + H2O = L-glutamate + NH4(+) [RHEA:15889]

Sub-pathway: orotate from (S)-dihydroorotate (quinone route)
Step 1 of 1: dihydroorotate dehydrogenase (quinone) (EC 1.3.5.2). Genes: TSTA_038150 (B8M8U1)
  (S)-dihydroorotate + a quinone = orotate + a quinol [RHEA:30187]

Sub-pathway: UMP from orotate
Step 1 of 2: orotate phosphoribosyltransferase (EC 2.4.2.10). Genes: TSTA_038570 (B8M3Q8)
  orotidine 5'-phosphate + diphosphate = orotate + 5-phospho-alpha-D-ribose 1-diphosphate [RHEA:10380]
Step 2 of 2: orotidine-5'-phosphate decarboxylase (EC 4.1.1.23). Genes: TSTA_090980 (B8M1G2)
  orotidine 5'-phosphate + H(+) = UMP + CO2 [RHEA:11596]

Not placed at a step:
Other members. Genes: TSTA_038540 (B8M3Q5)

Pathway: UMP biosynthesis via de novo pathway (pyrimidine metabolism) in Talaromyces stipitatus ATCC 10500.
